[NiFe] hydrogenase maturation in Helicobacter marmotae

Class: Protein modification. Proteins placed by automatic annotation (unreviewed entries).

Member. Genes: hypF (CQA63_01350, A0A3D8I7D4)
  C-terminal L-cysteinyl-[HypE protein] + carbamoyl phosphate + ATP + H2O = C-terminal S-carboxamide-L-cysteinyl-[HypE protein] + AMP + phosphate + diphosphate + H(+) [RHEA:55636]
